Organism: Scophthalmus maximus. Proteins placed by automatic annotation (unreviewed entries).

Sub-pathway: AMP from IMP
Step 1 of 2: adenylosuccinate synthase (EC 6.3.4.4). Genes: SMAX5B_004239 (A0A2U9B8T6), ADSS (SMAX5B_021098, A0A2U9CBA1), ADSSL1 (SMAX5B_000319, A0A2U9CLP7)
  IMP + L-aspartate + GTP = N(6)-(1,2-dicarboxyethyl)-AMP + GDP + phosphate + 2 H(+) [RHEA:15753]
Step 2 of 2: adenylosuccinate lyase (EC 4.3.2.2). Genes: SMAX5B_006530 (A0A2U9CPZ2)
  (2S)-2-[5-amino-1-(5-phospho-beta-D-ribosyl)imidazole-4-carboxamido]succinate = 5-amino-1-(5-phospho-beta-D-ribosyl)imidazole-4-carboxamide + fumarate [RHEA:23920]
  N(6)-(1,2-dicarboxyethyl)-AMP = fumarate + AMP [RHEA:16853]

Pathway: AMP biosynthesis via de novo pathway (purine metabolism) in Scophthalmus maximus.
